tRNA modification in Pseudodesulfovibrio aespoeensis Aspo-2

Genome GCF_000176915.2 (Thermodesulfobacteriota); 37 of 67 orthologous groups present.

- DusA, tRNA-dihydrouridine synthase (COG0042; EC 1.3.1.91): DAES_RS01645 (WP_013513294.1, 352 aa), DAES_RS11460 (WP_013515187.1, 339 aa)
- MiaA, tRNA A37 N6-isopentenylltransferase MiaA (COG0324; EC 2.5.1.75): DAES_RS08965 (WP_013514715.1, 323 aa)
- MiaB, tRNA A37 methylthiotransferase MiaB (COG0621; EC 2.8.4.3): DAES_RS07125 (WP_013514359.1, 452 aa), DAES_RS11695 (WP_013515234.1, 447 aa), DAES_RS15005 (WP_013515886.1, 443 aa)
- TsaB, tRNA A37 threonylcarbamoyladenosine modification protein TsaB (COG1214): DAES_RS11040 (WP_013515106.1, 265 aa)
- TsaC, tRNA A37 threonylcarbamoyladenosine synthetase subunit TsaC/SUA5/YrdC (COG0009; EC 2.7.7.87): DAES_RS11540 (WP_013515204.1, 204 aa)
- TsaD, tRNA A37 threonylcarbamoyltransferase TsaD (COG0533; EC 2.3.1.234): DAES_RS09155 (WP_013514752.1, 363 aa)
- TsaE, tRNA A37 threonylcarbamoyladenosine biosynthesis protein TsaE (COG0802): DAES_RS08745 (WP_041271393.1, 169 aa)
- TcdA, tRNA A37 threonylcarbamoyladenosine dehydratase (COG1179): DAES_RS06375 (WP_236608474.1, 212 aa)
- TrmD, tRNA G37 N-methylase TrmD (COG0336; EC 2.1.1.228): DAES_RS03800 (WP_013513713.1, 431 aa)
- MnmA, tRNA U34 2-thiouridine synthase MnmA/TrmU, contains the PP-loop ATPase domain (COG0482; EC 2.8.1.13): DAES_RS11710 (WP_013515237.1, 349 aa), DAES_RS13705 (WP_013515634.1, 354 aa)
- MnmE, tRNA U34 5-carboxymethylaminomethyl modifying GTPase MnmE/TrmE (COG0486): DAES_RS12920 (WP_013515475.1, 469 aa)
- MnmG, tRNA U34 5-carboxymethylaminomethyl modifying enzyme MnmG/GidA (COG0445): DAES_RS07505 (WP_013514432.1, 627 aa)
- PcnB, tRNA nucleotidyltransferase/poly(A) polymerase (COG0617; EC 2.7.7.72): DAES_RS07780 (WP_041271696.1, 893 aa), DAES_RS08435 (WP_013514610.1, 370 aa), DAES_RS16005 (WP_013516087.1, 441 aa)
- QueA, S-adenosylmethionine:tRNA-ribosyltransferase-isomerase (queuine synthetase) (COG0809; EC 2.4.99.17): DAES_RS16710 (WP_013516218.1, 364 aa)
- QueC, 7-cyano-7-deazaguanine synthase (queuosine biosynthesis) (COG0603; EC 6.3.4.20): DAES_RS07965 (WP_013514523.1, 700 aa)
- QueD, 6-pyruvoyl-tetrahydropterin synthase (COG0720; EC 4.1.2.50): DAES_RS03025 (WP_013513562.1, 126 aa)
- Gcd14, tRNA A58 N-methylase Trm61 (COG2519; EC 2.1.1.220): DAES_RS00860 (WP_013513138.1, 297 aa), DAES_RS14120 (WP_013515713.1, 189 aa), DAES_RS16520 (WP_013516181.1, 248 aa)
- SpoU, tRNA G18 (ribose-2'-O)-methylase SpoU (COG0566; EC 2.1.1.34): DAES_RS01085 (WP_041271300.1, 253 aa), DAES_RS11545 (WP_041271758.1, 206 aa)
- TadA, tRNA(Arg) A34 adenosine deaminase TadA (COG0590; EC 3.5.4.33): DAES_RS07385 (WP_013514408.1, 165 aa), DAES_RS14330 (WP_013515755.1, 176 aa)
- RluF, tRNA(Tyr)-35 pseudouridylate synthase RluF (COG1187): DAES_RS07875 (WP_013514507.1, 251 aa)
- Tgt, Queuine/archaeosine tRNA-ribosyltransferase (COG0343; EC 2.4.2.29): DAES_RS07095 (WP_013514353.1, 372 aa)
- TilS, tRNA(Ile)-lysidine synthase TilS/MesJ or tRNA-C32 2-thiocytidine synthase TtcA (COG0037; EC 6.3.4.19;EC 2.8.1.-): DAES_RS06895 (WP_013514313.1, 249 aa), DAES_RS07700 (WP_013514474.1, 336 aa), DAES_RS12335 (WP_013515361.1, 309 aa)
- Trm4, tRNA-C34 or C48 C5-methylase Trm4/Trm9 (COG0144; EC:2.1.1.229;EC 2.1.1.-): DAES_RS14735 (WP_013515831.1, 427 aa), DAES_RS15765 (WP_013516038.1, 425 aa)
- Trm7, tRNA-C32/G34 (ribose-2'-O)-methylase Trm7 (COG0293; EC 2.1.1.205): DAES_RS13120 (WP_013515516.1, 199 aa)
- TrmA, tRNA/tmRNA/rRNA uracil-C5-methylase, TrmA/RlmC/RlmD family (COG2265; EC 2.1.1.35;EC 2.1.1.189;EC 2.1.1.190): DAES_RS13870 (WP_013515666.1, 465 aa)
- TrmFO, Folate-dependent tRNA-U54 methylase TrmFO/GidA (COG1206; EC 2.1.1.74): DAES_RS08820 (WP_013514686.1, 442 aa)
- TrmJ, tRNA-C32,U32 (ribose-2'-O)-methylase TrmJ or a related methyltransferase (COG0565; EC 2.1.1.200): DAES_RS15050 (WP_013515893.1, 248 aa)
- CmoM, tRNA-U34 5-carboxymethoxyuridine methylase CmoM (COG2227; EC:2.1.1.-): DAES_RS00045 (WP_013512974.1, 263 aa), DAES_RS00490 (WP_013513064.1, 339 aa), DAES_RS03465 (WP_013513645.1, 173 aa), DAES_RS03550 (WP_013513662.1, 276 aa), DAES_RS09910 (WP_013514886.1, 379 aa), DAES_RS09920 (WP_013514888.1, 404 aa), DAES_RS09925 (WP_013514889.1, 413 aa), DAES_RS16380 (WP_013516154.1, 409 aa), DAES_RS16405 (WP_049776428.1, 301 aa)
- TapT, tRNA-U47 aminocarboxypropyltransferase TapT (COG1187; EC:2.5.1.25): DAES_RS07875 (WP_013514507.1, 251 aa)
- TrmL, tRNA(Leu) C34 or U34 (ribose-2'-O)-methylase TrmL, contains SPOUT domain (COG0219; EC 2.1.1.207): DAES_RS06635 (WP_013514264.1, 150 aa)
- TrmN6, tRNA1(Val) A37 N6-methylase TrmN6 (COG4123; EC 2.1.1.223): DAES_RS00655 (WP_013513096.1, 268 aa), DAES_RS09450 (WP_013514803.1, 587 aa)
- TrmO, tRNA (Thr-GGU) A37 N6-methylase (COG1720; EC 2.1.1.-): DAES_RS08880 (WP_013514698.1, 135 aa)
- TrmR, tRNA 5-hydroxyU34 O-methylase TrmR/YrrM (COG4122; EC 2.1.1.-): DAES_RS00470 (WP_041271292.1, 176 aa), DAES_RS03410 (WP_013513635.1, 275 aa)
- Trm14, tRNA-G6 N2-methylase Trm14 (COG0116; EC 2.1.1.256): DAES_RS02740 (WP_013513510.1, 391 aa)
- TruA, tRNA-U38,U39,U40 pseudouridine synthase TruA (COG0101; EC 5.4.99.12): DAES_RS15075 (WP_013515899.1, 258 aa)
- TruB, tRNA-U55 pseudouridine synthase TruB (COG0130; EC 5.4.99.25): DAES_RS10840 (WP_013515067.1, 313 aa)
- Tyw1, Wyosine [tRNA(Phe)-imidazoG37] synthetase (COG0731; EC 4.1.3.44): DAES_RS00865 (WP_013513139.1, 317 aa)
Not found in this genome: MiaE (COG4445), Bud32 (COG3642), Pcc1 (COG2892), Trm11 (COG1041), TrmB (COG0220), MnmC (COG4121), QueE (COG0602), QueFC (COG0780), QueG (COG1600), CCA1 (COG1746), Cgi121 (COG1617), Pus10 (COG1258), SEN2 (COG1676), SelU (COG2603), Tan1 (COG1818), Thg1 (COG4021), TiaS (COG1571), TmcA (COG1444), TmcAL (COG1323), Trl1 (COG5324), Trm5 (COG2520), Dcm (COG0270), CmoB (COG0500), TrmK (COG2384), TrmY (COG1901), Trm1 (COG1867), Trm10 (COG2419), TruD (COG0585), Tyw3 (COG1590),  (COG2117)
